Organism: Sesamum indicum. Proteins placed by automatic annotation (unreviewed entries).

Sub-pathway: sn-glycerol 3-phosphate from glycerol
Step 1 of 1: glycerol kinase (EC 2.7.1.30). Genes: LOC105158355 (A0A6I9SZT4), LOC105164867 (A0A6I9TBV5)
  glycerol + ATP = sn-glycerol 3-phosphate + ADP + H(+) [RHEA:21644]

Pathway: glycerol degradation via glycerol kinase pathway (polyol metabolism) in Sesamum indicum.
